# Protein homeostasis > ubiquitin-proteasome system > N-degron pathways > Pro/N-degron pathway > GID ubiquitination complex > ubiquitin-conjugating component GID3

Organism: Schrenkiella parvula
Source: MapMan bin assignment (PLAZA 5.0)

Genes assigned to this bin (3):
- Sp4g28090
- Sp7g00600
- SpUn0010_0080

Identifier: 19.2.1.3.1.3
Parent bin: Protein homeostasis > ubiquitin-proteasome system > N-degron pathways > Pro/N-degron pathway > GID ubiquitination complex
